A KEGG organism pathway
Organism: Pectobacterium wasabiae (Prokaryotes > Bacteria > Enterobacteria > Pectobacterium)
Genes are placed on KEGG's reference pathway by orthology. The organism may not use every step.

Reactions
  Propenoyl-CoA <=> 3-Hydroxypropionyl-CoA. 3-Hydroxypropionyl-CoA <=> Propenoyl-CoA + H2O (R03045, EC 4.2.1.17). Catalysed by 3-hydroxyacyl-CoA dehydrogenase / enoyl-CoA hydratase / 3-hydroxybutyryl-CoA epimerase: A7983_01140; 3-hydroxyacyl-CoA dehydrogenase / enoyl-CoA hydratase / 3-hydroxybutyryl-CoA epimerase / enoyl-CoA isomerase: A7983_09240.
  3-Oxopropanoate => Acetyl-CoA. 3-Oxopropanoate + CoA + NAD+ <=> Acetyl-CoA + CO2 + NADH + H+ (R00705, EC 1.2.1.18, 1.2.1.27). Catalysed by malonate-semialdehyde dehydrogenase (acetylating) / methylmalonate-semialdehyde dehydrogenase: A7983_15795.
  3-Oxopropanoate => Acetyl-CoA. 3-Oxopropanoate + CoA + NADP+ <=> Acetyl-CoA + CO2 + NADPH + H+ (R00706, EC 1.2.1.18). Catalysed by malonate-semialdehyde dehydrogenase (acetylating) / methylmalonate-semialdehyde dehydrogenase: A7983_15795.
  3-Oxopropanoate <=> beta-Alanine. L-Alanine + 3-Oxopropanoate <=> Pyruvate + beta-Alanine (R00907, EC 2.6.1.18). Catalysed by beta-alanine--pyruvate transaminase: A7983_13270.
  beta-Alanine <=> 3-Oxopropanoate. beta-Alanine + 2-Oxoglutarate <=> 3-Oxopropanoate + L-Glutamate (R00908, EC 2.6.1.19). Catalysed by 4-aminobutyrate aminotransferase: A7983_20070.
  beta-Alanine => Pantothenate. ATP + (R)-Pantoate + beta-Alanine <=> AMP + Diphosphate + Pantothenate (R02473, EC 6.3.2.1). Catalysed by pantoate--beta-alanine ligase: A7983_02505.
  L-Aspartate => beta-Alanine. L-Aspartate <=> beta-Alanine + CO2 (R00489, EC 4.1.1.11). Catalysed by aspartate 1-decarboxylase: A7983_02510.
  4-Aminobutyraldehyde => 4-Aminobutanoate. 4-Aminobutyraldehyde + NAD+ + H2O <=> 4-Aminobutanoate + NADH + H+ (R02549, EC 1.2.1.19). Catalysed by aminobutyraldehyde dehydrogenase: A7983_22460.

Compounds on the reference map, across all species
Acetyl-CoA; L-Aspartate; Malonyl-CoA; beta-Alanine; Propanoyl-CoA; Uracil; L-Histidine; 3-Oxopropanoate; Spermidine; 4-Aminobutanoate; Malonate; Carnosine; 5,6-Dihydrouracil; 4-Aminobutyraldehyde; Spermine; Propynoate; Pantothenate; Propenoyl-CoA; 1,3-Diaminopropane; 3-Hydroxypropanoate; N-Acetyl-beta-alanine; beta-Alanyl-N(pi)-methyl-L-histidine; beta-Alanyl-CoA; 3-Ureidopropionate; D-4'-Phosphopantothenate; Quinolinate; beta-Alanyl-L-arginine; beta-Alanyl-L-lysine; 3-Aminopropanal; 3-Hydroxypropionyl-CoA; beta-Nitropropanoate; 3-Aminopropiononitrile

This pathway is beta-Alanine metabolism - Pectobacterium wasabiae.
KEGG pathway pws00410
Class: Metabolism > Metabolism of other amino acids

Related pathways
  Fatty acid biosynthesis; Pyrimidine metabolism; Alanine, aspartate and glutamate metabolism; Arginine and proline metabolism; Cyanoamino acid metabolism; Propanoate metabolism; Pantothenate and CoA biosynthesis
